# Lipid metabolism > glycerolipid metabolism > phosphatidylcholine biosynthesis > phosphotidyl-base N-methyltransferase

Organism: Spirodela polyrhiza
Source: MapMan bin assignment (MapMan store resource 545)

Genes assigned to this bin (1):
- spipo28g0011600

Identifier: 5.2.5.2
Parent bin: Lipid metabolism > glycerolipid metabolism > phosphatidylcholine biosynthesis
